A KEGG organism pathway
Organism: Eremothecium cymbalariae (Eukaryotes > Fungi > Ascomycetes > Saccharomycetes)
Projected from a reference pathway through KEGG orthologs, so not all of it need apply to this organism.
Only part of this genome's gene assignments is listed here.

Interactions and regulation:
Key: -> activation, -| inhibition, => induced expression, =| repressed expression, --- binding, -+- dissociation, ..> indirect effect, -/- lost interaction, ... state change.
Ecym_5066 [VAMP4] -> Ecym_2157 [STX1B_2_3]
Ecym_5066 [VAMP4] -> the complex of Ecym_4525 [TLG1] + Ecym_2131 [VTI1]
Ecym_7023 [YKT6] -> the complex of Ecym_2131 [VTI1] + Ecym_1203 [VAM7]/Ecym_2634 [STX8] + Ecym_5410 [VAM3]
Ecym_2442 [SFT1] -> the complex of Ecym_7023 [YKT6] + Ecym_8413 [GOSR1] + Ecym_6088 [STX5]
Ecym_4492 [BET1] -> the complex of Ecym_3127 [SEC22] + Ecym_1536 [GOSR2] + Ecym_6088 [STX5]
Ecym_3127 [SEC22] -> the complex of Ecym_3595 [SEC20] + Ecym_2253 [USE1] + Ecym_4041 [STX18]

Genes:
Ecym_2157: Hypothetical protein [K08486]
Ecym_6088: hypothetical protein [K08490]
Ecym_4041: hypothetical protein [K08492]
Ecym_2131: Hypothetical protein [K08493]
Ecym_8413: Hypothetical protein [K08495]
Ecym_1536: hypothetical protein [K08496]
Ecym_3595: Hypothetical protein [K08497]
Ecym_4525: hypothetical protein [K08499]
Ecym_2634: Hypothetical protein [K08501]
Ecym_1203: hypothetical protein [K08502]
Ecym_4492: hypothetical protein [K08504]
Ecym_2442: Hypothetical protein [K08505]
Ecym_2253: Hypothetical protein [K08507]
Ecym_5066: hypothetical protein [K08513]
Ecym_7023: hypothetical protein [K08516]
Ecym_3127: Hypothetical protein [K08517]
Ecym_5410: hypothetical protein [K21155]

Name of this pathway: SNARE interactions in vesicular transport - Eremothecium cymbalariae
KEGG pathway erc04130
Class: Genetic Information Processing > Folding, sorting and degradation
